MapMan bin: Cell wall organisation > cellulose > cellulose modification > class-C endo-1,4-beta-glucanase
Species: Hordeum vulgare
Database: MapMan bin assignment (PLAZA 5.0)
Identifier: 21.1.3.2
Parent bin: Cell wall organisation > cellulose > cellulose modification

Genes assigned to this bin (3):
- Horvu_MOREX_1H01G554800
- Horvu_MOREX_3H01G189500
- Horvu_MOREX_2H01G748600
